IMP biosynthesis via salvage pathway in Flavobacterium chilense

Class: Purine metabolism. Proteins placed by automatic annotation (unreviewed entries).

Sub-pathway: IMP from hypoxanthine
Step 1 of 1: hypoxanthine phosphoribosyltransferase (EC 2.4.2.8). Genes: SAMN05444484_104410 (A0A1M7GZQ6)
  IMP + diphosphate = hypoxanthine + 5-phospho-alpha-D-ribose 1-diphosphate [RHEA:17973]
  GMP + diphosphate = guanine + 5-phospho-alpha-D-ribose 1-diphosphate [RHEA:25424]
